A KEGG organism pathway
Organism: Listeria monocytogenes L312 (serotype 4b) (Prokaryotes > Bacteria > Bacilli > Listeria)
The steps and any description are KEGG's general ones. This genome's genes are matched to them by orthology.

[Reaction sequence 1]
(1) Pyruvate + Thiamin diphosphate => 2-(alpha-Hydroxyethyl)thiamine diphosphate. Pyruvate + Thiamin diphosphate <=> 2-(alpha-Hydroxyethyl)thiamine diphosphate + CO2 (R00014, EC 1.2.4.1). Catalysed by pyruvate dehydrogenase E1 component subunit alpha: pdhA (LMOL312_1053); pyruvate dehydrogenase E1 component subunit beta: pdhB (LMOL312_1054).
(2) 2-(alpha-Hydroxyethyl)thiamine diphosphate + Enzyme N6-(lipoyl)lysine <=> [Dihydrolipoyllysine-residue acetyltransferase] S-acetyldihydrolipoyllysine + Thiamin diphosphate (R03270, EC 1.2.4.1). Catalysed by pyruvate dehydrogenase E1 component subunit alpha: pdhA; pyruvate dehydrogenase E1 component subunit beta: pdhB.
(3) [Dihydrolipoyllysine-residue acetyltransferase] S-acetyldihydrolipoyllysine => Acetyl-CoA + Enzyme N6-(dihydrolipoyl)lysine. Acetyl-CoA + Enzyme N6-(dihydrolipoyl)lysine <=> CoA + [Dihydrolipoyllysine-residue acetyltransferase] S-acetyldihydrolipoyllysine (R02569, EC 2.3.1.12). Catalysed by pyruvate dehydrogenase E2 component (dihydrolipoyllysine-residue acetyltransferase): pdhC (LMOL312_1055).
Alternative to steps 1-3: Pyruvate => Acetyl-CoA. Pyruvate + CoA + NAD+ <=> Acetyl-CoA + CO2 + NADH + H+ (R00209, EC 1.2.1.104). Catalysed by pyruvate dehydrogenase E1 component subunit alpha: pdhA; pyruvate dehydrogenase E1 component subunit beta: pdhB; dihydrolipoyl dehydrogenase: pdhD (LMOL312_1056), LMOL312_1367; pyruvate dehydrogenase E2 component (dihydrolipoyllysine-residue acetyltransferase): pdhC. Alternatively: 2 Reduced ferredoxin + Acetyl-CoA + CO2 + 2 H+ <=> 2 Oxidized ferredoxin + Pyruvate + CoA (R01196, EC 1.2.7.1). Catalysed by pyruvate-ferredoxin/flavodoxin oxidoreductase: LMOL312_0829. Alternatively: Pyruvate + CoA + Oxidized flavodoxin <=> Acetyl-CoA + CO2 + Reduced flavodoxin (R10866, EC 1.2.8.1). Catalysed by pyruvate-ferredoxin/flavodoxin oxidoreductase: LMOL312_0829.
(4) Enzyme N6-(dihydrolipoyl)lysine <=> Enzyme N6-(lipoyl)lysine. Enzyme N6-(dihydrolipoyl)lysine + NAD+ <=> Enzyme N6-(lipoyl)lysine + NADH + H+ (R07618, EC 1.8.1.4). Catalysed by dihydrolipoyl dehydrogenase: pdhD, LMOL312_1367.

[Reaction sequence 2]
(1) Glycine + Lipoylprotein <=> [Protein]-S8-aminomethyldihydrolipoyllysine + CO2 (R03425, EC 1.4.4.2). Catalysed by glycine cleavage system P protein (glycine dehydrogenase) subunit 1: gcvP1 (LMOL312_1345); glycine cleavage system P protein (glycine dehydrogenase) subunit 2: gcvP2 (LMOL312_1346).
(2) [Protein]-S8-aminomethyldihydrolipoyllysine + Tetrahydrofolate <=> Dihydrolipoylprotein + 5,10-Methylenetetrahydrofolate + Ammonia (R04125, EC 2.1.2.10). Catalysed by glycine cleavage system T protein (aminomethyltransferase): gcvT (LMOL312_1344).
(3) Dihydrolipoylprotein <=> Lipoylprotein. Dihydrolipoylprotein + NAD+ <=> Lipoylprotein + NADH + H+ (R03815, EC 1.8.1.4). Catalysed by dihydrolipoyl dehydrogenase: pdhD, LMOL312_1367.
(4) From the substrate of step 2: Glycine + Tetrahydrofolate => Ammonia + 5,10-Methylenetetrahydrofolate. Glycine + Tetrahydrofolate + NAD+ <=> 5,10-Methylenetetrahydrofolate + Ammonia + CO2 + NADH + H+ (R01221, EC 1.4.1.27). Catalysed by glycine cleavage system P protein (glycine dehydrogenase) subunit 1: gcvP1; glycine cleavage system P protein (glycine dehydrogenase) subunit 2: gcvP2; dihydrolipoyl dehydrogenase: pdhD, LMOL312_1367; glycine cleavage system T protein (aminomethyltransferase): gcvT; glycine cleavage system H protein: gcvH (LMOL312_2384).

[Further reactions]
Dihydrolipoylprotein => Enzyme N6-(dihydrolipoyl)lysine. Dihydrolipoylprotein + Lipoyl-carrier protein E2 <=> Glycine cleavage system H + Enzyme N6-(dihydrolipoyl)lysine (R12432, EC 2.3.1.204). Catalysed by lipoyl-[GcvH]:protein N-lipoyltransferase: LMOL312_2525.
Links Enzyme N6-(dihydrolipoyl)lysine + 2-Methylpropanoyl-CoA and [Dihydrolipoyllysine-residue (2-methylpropanoyl)transferase] S-(2-methylpropanoyl)dihydrolipoyllysine. 2-Methylpropanoyl-CoA + Enzyme N6-(dihydrolipoyl)lysine <=> CoA + [Dihydrolipoyllysine-residue (2-methylpropanoyl)transferase] S-(2-methylpropanoyl)dihydrolipoyllysine (R02662, EC 2.3.1.168). Catalysed by 2-oxoisovalerate dehydrogenase E2 component (dihydrolipoyl transacylase): bfmBB (LMOL312_1370).
Links Enzyme N6-(dihydrolipoyl)lysine + (S)-2-Methylbutanoyl-CoA and [Dihydrolipoyllysine-residue (2-methylpropanoyl)transferase] S-(2-methylbutanoyl)dihydrolipoyllysine. (S)-2-Methylbutanoyl-CoA + Enzyme N6-(dihydrolipoyl)lysine <=> CoA + [Dihydrolipoyllysine-residue (2-methylpropanoyl)transferase] S-(2-methylbutanoyl)dihydrolipoyllysine (R03174, EC 2.3.1.168). Catalysed by 2-oxoisovalerate dehydrogenase E2 component (dihydrolipoyl transacylase): bfmBB.
Links Enzyme N6-(dihydrolipoyl)lysine + 3-Methylbutanoyl-CoA and [Dihydrolipoyllysine-residue (2-methylpropanoyl)transferase] S-(3-methylbutanoyl)dihydrolipoyllysine. 3-Methylbutanoyl-CoA + Enzyme N6-(dihydrolipoyl)lysine <=> CoA + [Dihydrolipoyllysine-residue (2-methylpropanoyl)transferase] S-(3-methylbutanoyl)dihydrolipoyllysine (R04097, EC 2.3.1.168). Catalysed by 2-oxoisovalerate dehydrogenase E2 component (dihydrolipoyl transacylase): bfmBB.
Links Thiamin diphosphate + 3-Methyl-2-oxobutanoic acid and 2-Methyl-1-hydroxypropyl-ThPP. 3-Methyl-2-oxobutanoic acid + Thiamin diphosphate <=> 2-Methyl-1-hydroxypropyl-ThPP + CO2 (R07599, EC 1.2.4.4). Catalysed by 2-oxoisovalerate dehydrogenase E1 component subunit alpha: bfmBAA (LMOL312_1368); 2-oxoisovalerate dehydrogenase E1 component subunit beta: bfmBAB (LMOL312_1369).
Links 2-Methyl-1-hydroxypropyl-ThPP + Enzyme N6-(lipoyl)lysine and Thiamin diphosphate + [Dihydrolipoyllysine-residue (2-methylpropanoyl)transferase] S-(2-methylpropanoyl)dihydrolipoyllysine. 2-Methyl-1-hydroxypropyl-ThPP + Enzyme N6-(lipoyl)lysine <=> [Dihydrolipoyllysine-residue (2-methylpropanoyl)transferase] S-(2-methylpropanoyl)dihydrolipoyllysine + Thiamin diphosphate (R07600, EC 1.2.4.4). Catalysed by 2-oxoisovalerate dehydrogenase E1 component subunit alpha: bfmBAA; 2-oxoisovalerate dehydrogenase E1 component subunit beta: bfmBAB.
Links Thiamin diphosphate + 4-Methyl-2-oxopentanoate and 3-Methyl-1-hydroxybutyl-ThPP. 4-Methyl-2-oxopentanoate + Thiamin diphosphate <=> 3-Methyl-1-hydroxybutyl-ThPP + CO2 (R07601, EC 1.2.4.4). Catalysed by 2-oxoisovalerate dehydrogenase E1 component subunit alpha: bfmBAA; 2-oxoisovalerate dehydrogenase E1 component subunit beta: bfmBAB.
Links 3-Methyl-1-hydroxybutyl-ThPP + Enzyme N6-(lipoyl)lysine and Thiamin diphosphate + [Dihydrolipoyllysine-residue (2-methylpropanoyl)transferase] S-(3-methylbutanoyl)dihydrolipoyllysine. 3-Methyl-1-hydroxybutyl-ThPP + Enzyme N6-(lipoyl)lysine <=> [Dihydrolipoyllysine-residue (2-methylpropanoyl)transferase] S-(3-methylbutanoyl)dihydrolipoyllysine + Thiamin diphosphate (R07602, EC 1.2.4.4). Catalysed by 2-oxoisovalerate dehydrogenase E1 component subunit alpha: bfmBAA; 2-oxoisovalerate dehydrogenase E1 component subunit beta: bfmBAB.
Links Thiamin diphosphate + (S)-3-Methyl-2-oxopentanoic acid and 2-Methyl-1-hydroxybutyl-ThPP. (S)-3-Methyl-2-oxopentanoic acid + Thiamin diphosphate <=> 2-Methyl-1-hydroxybutyl-ThPP + CO2 (R07603, EC 1.2.4.4). Catalysed by 2-oxoisovalerate dehydrogenase E1 component subunit alpha: bfmBAA; 2-oxoisovalerate dehydrogenase E1 component subunit beta: bfmBAB.
Links 2-Methyl-1-hydroxybutyl-ThPP + Enzyme N6-(lipoyl)lysine and Thiamin diphosphate + [Dihydrolipoyllysine-residue (2-methylpropanoyl)transferase] S-(2-methylbutanoyl)dihydrolipoyllysine. 2-Methyl-1-hydroxybutyl-ThPP + Enzyme N6-(lipoyl)lysine <=> [Dihydrolipoyllysine-residue (2-methylpropanoyl)transferase] S-(2-methylbutanoyl)dihydrolipoyllysine + Thiamin diphosphate (R07604, EC 1.2.4.4). Catalysed by 2-oxoisovalerate dehydrogenase E1 component subunit alpha: bfmBAA; 2-oxoisovalerate dehydrogenase E1 component subunit beta: bfmBAB.
Lipoylprotein <=> Enzyme N6-(lipoyl)lysine. Lipoylprotein + Lipoyl-carrier protein E2 <=> Glycine cleavage system H + Enzyme N6-(lipoyl)lysine (R12426, EC 2.3.1.200). Catalysed by lipoyl amidotransferase: LMOL312_2525.
(R)-Lipoate => Lipoyl-AMP. ATP + (R)-Lipoate <=> Diphosphate + Lipoyl-AMP (R07770, EC 6.3.1.20). Catalysed by lipoate---protein ligase: LMOL312_0764, LMOL312_0932.
Octanoic acid => [Lipoyl-carrier protein E2]-N6-octanoyl-L-lysine. ATP + Octanoic acid + Lipoyl-carrier protein E2 <=> [Lipoyl-carrier protein E2]-N6-octanoyl-L-lysine + AMP + Diphosphate (R12429, EC 6.3.1.20). Catalysed by lipoate---protein ligase: LMOL312_0764, LMOL312_0932.
(R)-Lipoate => Lipoylprotein. ATP + (R)-Lipoate + Glycine cleavage system H <=> Lipoylprotein + AMP + Diphosphate (R12433, EC 6.3.1.20). Catalysed by lipoate---protein ligase: LMOL312_0764, LMOL312_0932.
Dihydrolipoate => Dihydrolipoyl-AMP. ATP + Dihydrolipoate <=> Dihydrolipoyl-AMP + Diphosphate (R12434). Catalysed by lipoate---protein ligase: LMOL312_0764, LMOL312_0932.
(R)-Lipoate => Enzyme N6-(lipoyl)lysine. ATP + (R)-Lipoate + Lipoyl-carrier protein E2 <=> Enzyme N6-(lipoyl)lysine + AMP + Diphosphate (R12449, EC 6.3.1.20). Catalysed by lipoate---protein ligase: LMOL312_0764, LMOL312_0932.

[Compounds on the reference map, across all species]
CO2; Ammonia; Pyruvate; Acetyl-CoA; 2-Oxoglutarate; Glycine; Thiamin diphosphate; Succinyl-CoA; Tetrahydrofolate; 3-Methyl-2-oxobutanoic acid; 5,10-Methylenetetrahydrofolate; 4-Methyl-2-oxopentanoate; 2-Oxoadipate; Glutaryl-CoA; 2-Methylpropanoyl-CoA; (S)-3-Methyl-2-oxopentanoic acid; [Protein]-S8-aminomethyldihydrolipoyllysine; Octanoyl-CoA; Lipoylprotein; Dihydrolipoate; 3-Methylbutanoyl-CoA; Dihydrolipoylprotein; 2-(alpha-Hydroxyethyl)thiamine diphosphate; 3-Carboxy-1-hydroxypropyl-ThPP; Octanoyl-[acp]; [Dihydrolipoyllysine-residue succinyltransferase] S-glutaryldihydrolipoyllysine; Octanoic acid; Enzyme N6-(lipoyl)lysine; Enzyme N6-(dihydrolipoyl)lysine; 3-Methyl-1-hydroxybutyl-ThPP; [Dihydrolipoyllysine-residue (2-methylpropanoyl)transferase] S-(3-methylbutanoyl)dihydrolipoyllysine; 2-Methyl-1-hydroxypropyl-ThPP; [Dihydrolipoyllysine-residue (2-methylpropanoyl)transferase] S-(2-methylpropanoyl)dihydrolipoyllysine; 2-Methyl-1-hydroxybutyl-ThPP; [Dihydrolipoyllysine-residue (2-methylpropanoyl)transferase] S-(2-methylbutanoyl)dihydrolipoyllysine; (S)-2-Methylbutanoyl-CoA; Lipoyl-AMP; (R)-Lipoate; [Dihydrolipoyllysine-residue succinyltransferase] S-succinyldihydrolipoyllysine; [Dihydrolipoyllysine-residue acetyltransferase] S-acetyldihydrolipoyllysine; [Glycine cleavage system H]-N6-octanoyl-L-lysine; [Lipoyl-carrier protein E2]-N6-octanoyl-L-lysine; Dihydrolipoyl-AMP; 4-Carboxy-1-hydroxybutyryl-ThPP

Name of this pathway: Lipoic acid metabolism - Listeria monocytogenes L312 (serotype 4b)
KEGG pathway lmol00785
Class: Metabolism > Metabolism of cofactors and vitamins

[Modules complete in this genome]
Glycine cleavage system (M00621)
Pyruvate oxidation, pyruvate => acetyl-CoA (M00307)

[Related pathways]
Citrate cycle (TCA cycle); Fatty acid biosynthesis; Glycine, serine and threonine metabolism; Valine, leucine and isoleucine degradation; Lysine degradation; Pyruvate metabolism
